Pathway: Folate transport and metabolism - Commensalibacter melissae ESL0284
KEGG pathway comm04981
Organism: Commensalibacter melissae ESL0284 (Prokaryotes > Bacteria > Alphaproteobacteria > Commensalibacter)
The steps and any description are KEGG's general ones. This genome's genes are matched to them by orthology.
Class: Organismal Systems > Digestive system

[Genes]
* GN303_03355: 5-formyltetrahydrofolate cyclo-ligase [K01934; EC 6.3.3.2]
* GN303_04200: aminotransferase class I/II-fold pyridoxal phosphate-dependent enzyme [K00600; EC 2.1.2.1]
* metH (GN303_02530): methionine synthase [K00548; EC 2.1.1.13]
